A KEGG organism pathway
Organism: Artibeus jamaicensis (Jamaican fruit-eating bat) (Eukaryotes > Animals > Mammals > Chiroptera)
Projected from a reference pathway through KEGG orthologs, so not all of it need apply to this organism.

Interactions and regulation (reference wiring, genes placed by orthology)
* HSPB1 indirectly inhibits NFKB1/RELA.
* GNAQ group (GNAQ, GNA11, GNA14, GNA15) indirectly activates PLCB3 group (PLCB3, PLCB4, PLCB1, PLCB2).
* PLCB3 group activates PRKCA/PRKCB/PRKCG via Diacylglycerol.
* GNAS/GNAL/119055349 [GNAS] indirectly activates ADCY1.
* IL1B/119045049 [IL1B] activates IL1R1/IL1R2/119047921 [IL1R1].
* IL1R1/IL1R2/119047921 [IL1R1] indirectly activates NFKB1/RELA.
* The complex of CD14/119040610 [CD14] + TLR2/TLR4 indirectly activates NFKB1/RELA.
* ITGB2/ITGAM activates PIK3R2 group (PIK3R2, PIK3R3, PIK3R1, PIK3CA, PIK3CB, PIK3CD).
* PIK3R2 group indirectly activates Hydrogen peroxide.
* PRDX1 inhibits Hydrogen peroxide.
* SERPINB9 group (SERPINB9, SERPINB3, SERPINB10, 119038544 [SERPINB], 119042329 [SERPINB], 119057579 [SERPINB]) inhibits 128625794 [CTSG].

Genes
* PIK3CA (119043036): phosphatidylinositol 4,5-bisphosphate 3-kinase catalytic subunit alpha isoform [K00922; EC 2.7.1.153]
* PIK3CB (119044861): phosphatidylinositol 4,5-bisphosphate 3-kinase catalytic subunit beta isoform isoform X1 [K00922; EC 2.7.1.153]
* PIK3CD (119064089): phosphatidylinositol 4,5-bisphosphate 3-kinase catalytic subunit delta isoform isoform X1 [K00922; EC 2.7.1.153]
* 128625794: cathepsin G-like [K01319; EC 3.4.21.20]
* ARG2 (119034790): arginase [K01476; EC 3.5.3.1]
* ARG1 (119051243): arginase [K01476; EC 3.5.3.1]
* CASP3 (119036917): caspase-3 [K02187; EC 3.4.22.56]
* NFKB1 (119057921): nuclear factor NF-kappa-B p105 subunit isoform X1 [K02580]
* PIK3R2 (119046830): phosphatidylinositol 3-kinase regulatory subunit beta [K02649]
* PIK3R3 (119052227): phosphatidylinositol 3-kinase regulatory subunit gamma isoform X1 [K02649]
* PIK3R1 (119053288): phosphatidylinositol 3-kinase regulatory subunit alpha isoform X1 [K02649]
* PRKCA (119036326): protein kinase C alpha type [K02677; EC 2.7.11.13]
* TNF (119053704): tumor necrosis factor isoform X1 [K03156]
* C8A (119051656): complement component C8 alpha chain isoform X1 [K03997]
* C8B (119051649): complement component C8 beta chain [K03998]
* C8G (119036066): complement component C8 gamma chain [K03999]
* C9 (119044257): complement component C9 isoform X1 [K04000]
* PRKACA (119049690): cAMP-dependent protein kinase catalytic subunit alpha [K04345; EC 2.7.11.11]
* PRKACB (119062886): cAMP-dependent protein kinase catalytic subunit beta isoform X1 [K04345; EC 2.7.11.11]
* IL1R1 (119047918): interleukin-1 receptor type 1 [K04386]
* 119047921: interleukin-1 receptor type 1-like [K04386]
* IL1R2 (119051894): interleukin-1 receptor type 2 isoform X1 [K04387]
* 119040610: monocyte differentiation antigen CD14-like [K04391]
* CD14 (119051069): monocyte differentiation antigen CD14 [K04391]
* HSPB1 (119044696): heat shock protein beta-1 [K04455]
* 119045049: interleukin-1 beta-like [K04519]
* IL1B (119065847): interleukin-1 beta [K04519]
* GNAS (119055313): guanine nucleotide-binding protein G(s) subunit alpha isoforms XLas isoform X1 [K04632]
* 119055349: neuroendocrine secretory protein 55-like [K04632]
* GNAL (119051300): guanine nucleotide-binding protein G(olf) subunit alpha isoform X1 [K04633]
* GNAQ (119052107): guanine nucleotide-binding protein G(q) subunit alpha [K04634]
* GNA11 (119063760): guanine nucleotide-binding protein subunit alpha-11 [K04635]
* GNA14 (119052105): guanine nucleotide-binding protein subunit alpha-14 [K04636]
* GNA15 (119063752): guanine nucleotide-binding protein subunit alpha-15 [K04637]
* IFNG (119042309): interferon gamma [K04687]
* RELA (119050282): transcription factor p65 [K04735]
* IL6 (119042560): interleukin-6 isoform X1 [K05405]
* IL12A (128626235): interleukin-12 subunit alpha isoform X1 [K05406]
* IL12B (119054378): interleukin-12 subunit beta [K05425]
* CSF2 (119037675): granulocyte-macrophage colony-stimulating factor [K05427]
* IL10 (119056783): interleukin-10 [K05443]
* 119052818: growth-regulated protein homolog isoform X1 [K05505]
* 119059310: growth-regulated protein homolog gamma-like [K05505]
* 128625894: growth-regulated protein homolog gamma-like [K05505]
* 128625895: growth-regulated protein homolog gamma-like [K05505]
* LAMC1 (119049616): laminin subunit gamma-1 [K05635]
* LAMB1 (119054873): laminin subunit beta-1 [K05636]
* LAMA1 (119034744): laminin subunit alpha-1 [K05637]
* LAMA2 (119051224): laminin subunit alpha-2 [K05637]
* ACTN4 (119046722): alpha-actinin-4 isoform X1 [K05699]
* ACTN1 (119059083): alpha-actinin-1 isoform X1 [K05699]
* VCL (119038143): vinculin isoform X1 [K05700]
* FN1 (119062561): fibronectin isoform X1 [K05717]
* PTK2 (119064798): focal adhesion kinase 1 isoform X3 [K05725; EC 2.7.10.2]
* PLCB3 (119045446): 1-phosphatidylinositol 4,5-bisphosphate phosphodiesterase beta-3 isoform X1 [K05858; EC 3.1.4.11]
* PLCB4 (119057279): 1-phosphatidylinositol 4,5-bisphosphate phosphodiesterase beta-4 isoform X1 [K05858; EC 3.1.4.11]
* PLCB1 (119057282): 1-phosphatidylinositol 4,5-bisphosphate phosphodiesterase beta-1 isoform X1 [K05858; EC 3.1.4.11]
* PLCB2 (119061296): 1-phosphatidylinositol 4,5-bisphosphate phosphodiesterase beta-2 [K05858; EC 3.1.4.11]
* COL1A2 (119047354): collagen alpha-2(I) chain [K06236]
* COL1A1 (119052647): collagen alpha-1(I) chain [K06236]
* COL4A2 (119034569): collagen alpha-2(IV) chain [K06237]
* COL4A1 (119034570): collagen alpha-1(IV) chain [K06237]
* COL4A4 (119044741): collagen alpha-4(IV) chain [K06237]
* COL4A3 (119044742): collagen alpha-3(IV) chain [K06237]
* COL4A5 (119065191): collagen alpha-5(IV) chain [K06237]
* LAMA3 (119040973): laminin subunit alpha-3 isoform X1 [K06240]
* LAMA5 (119055338): laminin subunit alpha-5 [K06240]
* LAMA4 (119038658): laminin subunit alpha-4 [K06241]
* LAMB2 (119036578): laminin subunit beta-2 isoform X1 [K06243]
* LAMB3 (119043096): laminin subunit beta-3 [K06244]
* LAMB4 (119054867): laminin subunit beta-4 [K06245]
* LAMC2 (119049617): laminin subunit gamma-2 [K06246]
* LAMC3 (119059034): laminin subunit gamma-3 [K06247]
* 119038791: T-cell surface glycoprotein CD1a-like [K06448]
* 119047890: T-cell surface glycoprotein CD1a-like [K06448]
* ITGAM (119038027): integrin alpha-M isoform X1 [K06461]
* ITGB2 (119058752): integrin beta-2 [K06464]
* RAB5A (119048325): ras-related protein Rab-5A [K07887]
* 119050791: ras-related protein Rab-5A-like [K07887]
* RAB5B (119048547): ras-related protein Rab-5B [K07888]
* RAB5C (119037516): ras-related protein Rab-5C [K07889]
* RAB7A (119039036): ras-related protein Rab-7a [K07897; EC 3.6.5.2]
* 119058095: ras-related protein Rab7 [K07897; EC 3.6.5.2]
* 119063693: ras-related protein Rab7-like [K07897; EC 3.6.5.2]
* RAB7B (119056840): ras-related protein Rab-7b [K07898]
* ADCY1 (119057313): adenylate cyclase type 1 isoform X2 [K08041; EC 4.6.1.1]
* CXCL8 (119052814): interleukin-8 [K10030]
* 119052819: C-X-C motif chemokine 15-like [K10030]
* TLR2 (119065905): toll-like receptor 2 isoform X1 [K10159]
* TLR4 (119056324): toll-like receptor 4 isoform X1 [K10160]
* NOS2 (119062015): LOW QUALITY PROTEIN: nitric oxide synthase, inducible [K13241; EC 1.14.13.39]
* PRDX1 (119052377): peroxiredoxin 1 [K13279; EC 1.11.1.24]
* TGFB1 (119058462): transforming growth factor beta-1 proprotein [K13375]
* TGFB2 (119045813): transforming growth factor beta-2 proprotein isoform X1 [K13376]
* TGFB3 (119049266): transforming growth factor beta-3 proprotein [K13377]
* 119038544: serpin B [K13963]
* 119042329: serpin B [K13963]
* SERPINB9 (119049309): serpin B [K13963]
* SERPINB3 (119057578): serpin B [K13963]
* 119057579: serpin B [K13963]
* SERPINB10 (119057583): serpin B [K13963]
* PRKCB (119043241): protein kinase C beta type isoform X1 [K19662; EC 2.7.11.13]
* PRKCG (119036009): protein kinase C gamma type [K19663; EC 2.7.11.13]
* COL3A1 (119062110): collagen alpha-1(III) chain [K19720]

The pathway described above: Amoebiasis - Artibeus jamaicensis (Jamaican fruit-eating bat)
KEGG pathway ajm05146
Class: Human Diseases > Infectious disease: parasitic
